Organism: Manihot esculenta
Source: PlantRegMap
Method: promoter motif matches that lie in conserved elements or pass the FunTFBS conservation filter

Targets with a functional binding site (FunTFBS) (5):
Manes.02G042300, Manes.14G096100, Manes.17G111400, Manes.11G012800, Manes.01G148800

Targets with a motif in a conserved element (75):
Manes.01G065000, Manes.01G120900, Manes.01G123100, Manes.01G167900, Manes.01G232600, Manes.02G021500, Manes.02G079400, Manes.02G080700, Manes.02G128000, Manes.02G158400, Manes.03G028900, Manes.03G106300, Manes.03G107100, Manes.03G179800, Manes.03G184700, Manes.04G000800, Manes.04G117400, Manes.04G165400, Manes.05G075600, Manes.05G076800, Manes.05G082300, Manes.05G155200, Manes.06G030700, Manes.06G044800, Manes.06G079700,
Manes.06G110600, Manes.06G134300, Manes.06G138900, Manes.06G156400, Manes.06G163600, Manes.07G061700, Manes.07G093500, Manes.07G099000, Manes.07G126100, Manes.08G022800, Manes.08G092000, Manes.08G092900, Manes.08G116400, Manes.08G136500, Manes.09G109300, Manes.09G143800, Manes.10G028900, Manes.10G029400, Manes.10G080000, Manes.10G131800, Manes.10G146400, Manes.12G026400, Manes.12G027000, Manes.12G050100, Manes.12G059500,
Manes.12G128500, Manes.12G138200, Manes.13G083100, Manes.13G118000, Manes.14G003400, Manes.14G102100, Manes.14G114900, Manes.15G084800, Manes.15G138000, Manes.16G022500, Manes.16G028100, Manes.16G034800, Manes.16G067400, Manes.16G106800, Manes.16G133700, Manes.17G022900, Manes.17G039000, Manes.17G040600, Manes.17G062700, Manes.17G097100, Manes.17G102000, Manes.18G015400, Manes.18G089800, Manes.S057500, Manes.S070400

Regulon: Manes.05G126800 targets
